Oxidative phosphorylation - Domibacillus sp. DTU_2020_1001157_1_SI_ALB_TIR_016
KEGG pathway dom00190
Organism: Domibacillus sp. DTU_2020_1001157_1_SI_ALB_TIR_016 (Prokaryotes > Bacteria > Bacilli > Domibacillus)
Genes are placed on KEGG's reference pathway by orthology. The organism may not use every step.
Class: Metabolism > Energy metabolism

Reactions:
Succinate + Quinone => Fumarate + Hydroquinone. Quinone + Succinate <=> Hydroquinone + Fumarate (R02164, EC 1.3.5.1). Catalysed by succinate dehydrogenase flavoprotein subunit: sdhA (RRU94_00710), sdhA (RRU94_13530); succinate dehydrogenase iron-sulfur subunit: sdhB (RRU94_00715), sdhB (RRU94_13535); succinate dehydrogenase cytochrome b subunit: RRU94_00705, RRU94_13525.

Other genes on the map:
RRU94_07655: cytochrome ubiquinol oxidase subunit I [K00425; EC 7.1.1.7]
RRU94_09190: cytochrome ubiquinol oxidase subunit I [K00425; EC 7.1.1.7]
RRU94_07650: cytochrome d ubiquinol oxidase subunit II [K00426; EC 7.1.1.7]
cydB (RRU94_09185): cytochrome d ubiquinol oxidase subunit II [K00426; EC 7.1.1.7]
RRU94_20405: RNA degradosome polyphosphate kinase [K00937; EC 2.7.4.1]
atpB (RRU94_09910): F-type H+-transporting ATPase subunit a [K02108]
atpF (RRU94_09920): F-type H+-transporting ATPase subunit b [K02109]
atpE (RRU94_09915): F-type H+-transporting ATPase subunit c [K02110]
atpA (RRU94_09930): F0F1 ATP synthase subunit alpha [K02111; EC 7.1.2.2, 7.2.2.1]
atpD (RRU94_09940): F0F1 ATP synthase subunit beta [K02112; EC 7.1.2.2, 7.2.2.1]
RRU94_09935: F0F1 ATP synthase subunit gamma [K02115]
cyoE (RRU94_20195): heme o synthase [K02257; EC 2.5.1.141]
RRU94_20200: heme A synthase [K02259; EC 1.17.99.9]
RRU94_20185: cbb3-type cytochrome c oxidase subunit I [K02274; EC 7.1.1.9]
coxB (RRU94_20190): cytochrome c oxidase subunit II [K02275; EC 7.1.1.9]
RRU94_20180: cytochrome (ubi)quinol oxidase subunit III [K02276; EC 7.1.1.9]
ctaF (RRU94_20175): cytochrome c oxidase subunit IVB [K02277; EC 7.1.1.9]
qoxA (RRU94_16685): cytochrome aa3 quinol oxidase subunit II [K02826; EC 7.1.1.5]
qoxB (RRU94_16680): cytochrome aa3 quinol oxidase subunit I [K02827; EC 7.1.1.5]
qoxC (RRU94_16675): cytochrome aa3 quinol oxidase subunit III [K02828; EC 7.1.1.5]
qoxD (RRU94_16670): cytochrome aa3 quinol oxidase subunit IV [K02829; EC 7.1.1.5]
RRU94_00185: NAD(P)/FAD-dependent oxidoreductase [K03885; EC 1.6.5.9]
RRU94_12555: NAD(P)/FAD-dependent oxidoreductase [K03885; EC 1.6.5.9]
RRU94_12590: NAD(P)/FAD-dependent oxidoreductase [K03885; EC 1.6.5.9]
RRU94_15175: ubiquinol-cytochrome c reductase iron-sulfur subunit [K03886; EC 7.1.1.8]
RRU94_15180: cytochrome b6 [K03887; EC 7.1.1.8]
RRU94_15185: c-type cytochrome [K03888; EC 7.1.1.8]
ppaX (RRU94_11145): pyrophosphatase PpaX [K06019; EC 3.6.1.1]
RRU94_23540: manganese-dependent inorganic pyrophosphatase [K15986; EC 3.6.1.1]

Modules complete in this genome:
Cytochrome bc1 complex respiratory unit (M00151)
Cytochrome c oxidase, prokaryotes (M00155)
Cytochrome aa3-600 menaquinol oxidase (M00416)
F-type ATPase, prokaryotes and chloroplasts (M00157)
